Gja4
Organism: Rattus norvegicus (translated from human by orthology)
Identifier: Q03190
Protein name: Gap junction alpha-4 protein

Regulation collected from pathway and interaction resources:
A0A8I5ZZ23 acts on Gja4 [Cellinker, HINT, IntAct, Lit-BM-17; PMID 23840749, 28298427]
Gja4 (Gap junction alpha-4 protein) acts on Gja4 [Baccin2019; PMID 12126230]
Ctnnb1 represses transcription of Gja4 [TFactS; PMID 16132617]